Histidine metabolism in Aspergillus oryzae
Subsystem of iWV1314 (panAsp-GEM), a genome-scale metabolic model of Aspergillus oryzae. It holds 18 reactions and 16 genes.

reaction | equation | compartment | EC | gene rule | PMID
Ureidoglycolate hydrolase | (-)-ureidoglycolate <=> CO2 + glyoxylate + 2 NH3 | cytosol | 3.5.3.19 | AO090005000694 | -
ATP phosphoribosyltransferase | ATP + 5-phospho-alpha-D-ribose 1-diphosphate => diphosphate + 1-(5-phospho-D-ribosyl)-ATP | cytosol | 2.4.2.17 | AO090005000135 | -
Histidinol dehydrogenase | 1-(5-phospho-D-ribosyl)-ATP => diphosphate + phosphoribosyl-AMP | cytosol | 3.6.1.31 | AO090005000146 | -
Histidinol dehydrogenase | phosphoribosyl-AMP => 1-(5-phospho-D-ribosyl)-5-[(5-phospho-D-ribosylamino)methylideneamino]imidazole-4-carboxamide | cytosol | 3.5.4.19 | AO090005000146 | -
5-proFAR isomerase | 1-(5-phospho-D-ribosyl)-5-[(5-phospho-D-ribosylamino)methylideneamino]imidazole-4-carboxamide => 5-[(5-phospho-1-deoxy-D-ribulos-1-ylamino)methylideneamino]-1-(5-phospho-D-ribosyl)imidazole-4-carboxamide | cytosol | 5.3.1.16 | AO090009000641 | -
Glutamine amidotransferase cyclase | L-glutamine + 5-[(5-phospho-1-deoxy-D-ribulos-1-ylamino)methylideneamino]-1-(5-phospho-D-ribosyl)imidazole-4-carboxamide => 5-amino-1-(5-phospho-D-ribosyl)imidazole-4-carboxamide + D-erythro-1-(imidazol-4-yl)glycerol 3-phosphate + L-glutamate | cytosol | 2.4.2.- | AO090001000740 | -
Imidazoleglycerol-phosphate dehydratase | D-erythro-1-(imidazol-4-yl)glycerol 3-phosphate => 3-(imidazol-4-yl)-2-oxopropyl phosphate | cytosol | 4.2.1.19 | AO090701000070 | -
Histidinol-phosphate aminotransferase | L-glutamate + 3-(imidazol-4-yl)-2-oxopropyl phosphate => 2-oxoglutarate + L-histidinol phosphate | cytosol | 2.6.1.9 | AO090012000450 | -
Histidinol-phosphatase | L-histidinol phosphate => L-histidinol + phosphate | cytosol | 3.1.3.15 | AO090206000105 | -
Histidinol dehydrogenase | L-histidinol + 2 NAD(+) => L-histidine + 2 NADH | cytosol | 1.1.1.23 | AO090005000146 | -
HNRNP arginine N-methyltransferase | L-histidine + S-adenosyl-L-methionine => N(pi)-methyl-L-histidine + S-adenosyl-L-homocysteine | cytosol | 2.1.1.- | AO090005000719 and AO090120000326 and AO090001000559 and AO090005000352 | -
Histidine ammonia-lyase | L-histidine => NH3 + urocanate | cytosol | 4.3.1.3 | - | -
Urocanate hydratase | H2O + urocanate => (S)-3-(5-oxo-4,5-dihydro-3H-imidazol-4-yl)propanoate | cytosol | 4.2.1.49 | - | -
Imidazolonepropionase | H2O + (S)-3-(5-oxo-4,5-dihydro-3H-imidazol-4-yl)propanoate => N-formimidoyl-L-glutamate | cytosol | 3.5.2.7 | AO090001000184 | -
Formimidoylglutamase | N-formimidoyl-L-glutamate + H2O => formamide + L-glutamate | cytosol | 3.5.3.8 | - | -
Imidazolonepropionase | H2O + (S)-3-(5-oxo-4,5-dihydro-3H-imidazol-4-yl)propanoate => N-formimidoyl-L-glutamate | cytosol | 3.5.2.7 | AO090003000932 | -
Histidyl-tRNA synthetase | ATP + L-histidine + transfer RNA => AMP + L-histidyl-tRNA(His) + diphosphate | cytosol | 6.1.1.21 | AO090009000295 | -
Histidinol-phosphatase | L-histidinol phosphate => L-histidinol + phosphate | cytosol | 3.1.3.15 | AO090010000720 | -